A KEGG organism pathway
Organism: Pseudorca crassidens (false killer whale)
Derived from the reference map by orthology, which does not show that the pathway is active here.
Only part of this genome's gene assignments is listed here.

## Reactions
  UDP-glucose <=> UDP-glucuronate. UDP-glucose + H2O + 2 NAD+ <=> UDP-glucuronate + 2 NADH + 2 H+ (R00286, EC 1.1.1.22). Catalysed by UDPglucose 6-dehydrogenase: UGDH (137223638).
  D-Glucuronate <=> L-Gulonate. L-Gulonate + NADP+ <=> D-Glucuronate + NADPH + H+ (R01481, EC 1.1.1.2). Catalysed by alcohol dehydrogenase (NADP+): AKR1A1 (137218667).
  D-Xylulose <=> D-Xylulose 5-phosphate. ATP + D-Xylulose <=> ADP + D-Xylulose 5-phosphate (R01639, EC 2.7.1.17). Catalysed by xylulokinase: XYLB (137232253).
  Xylitol <=> D-Xylose. Xylitol + NADP+ <=> D-Xylose + NADPH + H+ (R01431, EC 1.1.1.21). Catalysed by aldehyde reductase: AKR1B1 (137229328).
  L-Arabitol <=> L-Arabinose. L-Arabitol + NAD+ <=> L-Arabinose + NADH + H+ (R01758, EC 1.1.1.21). Catalysed by aldehyde reductase: AKR1B1.
  L-Arabitol <=> L-Arabinose. L-Arabitol + NADP+ <=> L-Arabinose + NADPH + H+ (R01759, EC 1.1.1.21). Catalysed by aldehyde reductase: AKR1B1.

This pathway is Pentose and glucuronate interconversions - Pseudorca crassidens (false killer whale).
KEGG pathway pcrs00040
Class: Metabolism > Carbohydrate metabolism
